Glutathione biosynthesis in Neoundibacterium piscinae

Class: Sulfur metabolism. Proteins placed by automatic annotation (unreviewed entries).

Sub-pathway: glutathione from L-cysteine and L-glutamate
Step 1 of 2: glutamate--cysteine ligase (EC 6.3.2.2). Genes: gshA (EJG51_013580, A0A6M4A5R1)
  L-cysteine + L-glutamate + ATP = gamma-L-glutamyl-L-cysteine + ADP + phosphate + H(+) [RHEA:13285]
Step 2 of 2: glutathione synthase (EC 6.3.2.3). Genes: gshB (EJG51_010345, A0A6M4A4J0)
  gamma-L-glutamyl-L-cysteine + glycine + ATP = glutathione + ADP + phosphate + H(+) [RHEA:13557]
